Methylamine degradation in Micromonospora craniellae

Class: One-carbon metabolism. Proteins placed by automatic annotation (unreviewed entries).

Other members. Genes: D0Q02_17355 (A0A372FY63)
